BIFIDOSHUNT2 in Paragemmobacter aquarius
Subsystem of Gemmobacter-aquarius (paromita98/RECONSTRUCTION-OF-GENOME-SCALE-METABOLIC-MODEL), a genome-scale metabolic model of Paragemmobacter aquarius. It holds 36 reactions and 14 genes.

- D-Glucose + ATP -> H+ + ADP + D-glucose-6-phosphate in the cytosol. ATP:D-glucose 6-phosphotransferase (EC 2.7.1.1, 2.7.1.2), no gene assigned. KEGG R00299; MetaNetX MNXR100612.
- D-glucose-6-phosphate <-> D-fructose-6-phosphate in the cytosol. D-glucose-6-phosphate aldose-ketose-isomerase (EC 5.3.1.9), encoded by NZ_CP028918_1_1829384_1827819. KEGG R00771; MetaNetX MNXR106678.
- D-fructose-6-phosphate + Glyceraldehyde3-phosphate <-> D-Xylulose5-phosphate + D-Erythrose4-phosphate in the cytosol. D-Fructose 6-phosphate:D-glyceraldehyde-3-phosphate glycolaldehyde transferase (EC 2.2.1.1), encoded by NZ_CP028918_1_1639320_1637308. KEGG R01067; MetaNetX MNXR106812.
- D-Ribulose5-phosphate <-> D-Xylulose5-phosphate in the cytosol. D-Ribulose-5-phosphate 3-epimerase (EC 5.1.3.1), encoded by NZ_CP028918_1_1710862_1710197. KEGG R01529; MetaNetX MNXR104083.
- Glyceraldehyde3-phosphate + Sedoheptulose7-phosphate <-> ribose-5-phosphate + D-Xylulose5-phosphate in the cytosol. Sedoheptulose-7-phosphate:D-glyceraldehyde-3-phosphate glycolaldehyde transferase (EC 2.2.1.1), encoded by NZ_CP028918_1_1639320_1637308. MetaNetX MNXR107105.
- ribose-5-phosphate <-> D-Ribulose5-phosphate in the cytosol. D-ribose-5-phosphate aldose-ketose-isomerase (EC 5.3.1.6), encoded by NZ_CP028918_1_805595_806374. MetaNetX MNXR106809.
- alpha-D-Ribose 5-phosphate <-> D-Ribulose5-phosphate in the cytosol. D-ribose-5-phosphate aldose-ketose-isomerase (EC 5.3.1.6), encoded by NZ_CP028918_1_805595_806374.
- ribose-5-phosphate + Aminofructose 6-phosphate <-> Sedoheptulose7-phosphate + Iminoerythrose 4-phosphate in the cytosol. sedoheptulose-7-phosphate:D-glyceraldehyde-3-phosphate glycolaldehydetransferase (EC 2.2.1.1), encoded by NZ_CP028918_1_1639320_1637308. MetaNetX MNXR110376.
- Glyceraldehyde3-phosphate + Sedoheptulose7-phosphate <-> D-fructose-6-phosphate + D-Erythrose4-phosphate in the cytosol. sedoheptulose-7-phosphate:D-glyceraldehyde-3-phosphate glyceronetransferase (EC 2.2.1.2), encoded by NZ_CP028918_1_661743_661093. KEGG R08575; MetaNetX MNXR112107.
- beta-D-Glucose 6-phosphate <-> D-fructose-6-phosphate in the cytosol. beta-D-Glucose 6-phosphate ketol-isomerase (EC 5.3.1.9), encoded by NZ_CP028918_1_1829384_1827819.
- Glyceraldehyde3-phosphate + 6-O-phosphonato-beta-D-fructofuranose <-> D-Xylulose5-phosphate + D-Erythrose4-phosphate in the cytosol. beta-D-Fructose 6-phosphate:D-glyceraldehyde-3-phosphate glycolaldehyde transferase (EC 2.2.1.1), encoded by NZ_CP028918_1_1639320_1637308.
- TPP + D-Xylulose5-phosphate <-> Glyceraldehyde3-phosphate + 2-(1,2-Dihydroxyethyl)-TPP in the cytosol. D-xylulose-5-phosphate:thiamin diphosphate glycolaldehydetransferase (EC 2.2.1.1), encoded by NZ_CP028918_1_1639320_1637308. KEGG R06861; MetaNetX MNXR110598.
- Phosphate + NAD + Glyceraldehyde3-phosphate <-> H+ + NADH + 1,3-Bisphospho-D-glycerate in the cytosol. D-Glyceraldehyde-3-phosphate:NAD+ oxidoreductase(phosphorylating) (EC 1.2.1.12), encoded by NZ_CP028918_1_1634859_1633861 or NZ_CP028918_1_1636116_1635121 or NZ_CP028918_1_191652_190681 or NZ_CP028918_1_2988069_2987092. KEGG R01061; MetaNetX MNXR100040.
- ATP + 3-Phosphoglycerate <-> ADP + 1,3-Bisphospho-D-glycerate in the cytosol. ATP:3-phospho-D-glycerate 1-phosphotransferase (EC 2.7.2.3), encoded by NZ_CP028918_1_2244427_2245563. KEGG R01512; MetaNetX MNXR102538.
- Glyceraldehyde3-phosphate + Sedoheptulose7-phosphate <-> D-Xylulose5-phosphate + alpha-D-Ribose 5-phosphate in the cytosol. Sedoheptulose-7-phosphate:D-glyceraldehyde-3-phosphate glycolaldehyde transferase (EC 2.2.1.1), encoded by NZ_CP028918_1_1639320_1637308.
- Aminofructose 6-phosphate + alpha-D-Ribose 5-phosphate <-> Sedoheptulose7-phosphate + Iminoerythrose 4-phosphate in the cytosol. sedoheptulose-7-phosphate:D-glyceraldehyde-3-phosphate glycolaldehydetransferase (EC 2.2.1.1), encoded by NZ_CP028918_1_1639320_1637308.
- TPP + Sedoheptulose7-phosphate <-> ribose-5-phosphate + 2-(1,2-Dihydroxyethyl)-TPP in the cytosol. D-Sedoheptulose-7-phosphate:thiamin diphosphate glycolaldehydetransferase (EC 2.2.1.1), encoded by NZ_CP028918_1_1639320_1637308. MetaNetX MNXR110600.
- TPP + Sedoheptulose7-phosphate <-> 2-(1,2-Dihydroxyethyl)-TPP + alpha-D-Ribose 5-phosphate in the cytosol. D-Sedoheptulose-7-phosphate:thiamin diphosphate glycolaldehydetransferase (EC 2.2.1.1), encoded by NZ_CP028918_1_1639320_1637308.
- D-glucose-6-phosphate <-> beta-D-Glucose 6-phosphate in the cytosol. alpha-D-Glucose 6-phosphate ketol-isomerase (EC 5.3.1.9), encoded by NZ_CP028918_1_1829384_1827819.
- ATP + Acetate <-> ADP + Acetylphosphate in the cytosol. ATP:acetate phosphotransferase (EC 2.7.2.1), encoded by NZ_CP028918_1_2435660_2434566. KEGG R00315; MetaNetX MNXR95269.
- 2-Phospho-D-glycerate <-> H2O + Phosphoenolpyruvate in the cytosol. 2-phospho-D-glycerate hydro-lyase (phosphoenolpyruvate-forming) (EC 4.2.1.11), encoded by NZ_CP028918_1_2236791_2238062. KEGG R00658; MetaNetX MNXR97932.
- H+ + ADP + Phosphoenolpyruvate -> Pyruvate + ATP in the cytosol. ATP:pyruvate 2-O-phosphotransferase (EC 2.7.1.40), encoded by NZ_CP028918_1_3354688_3356082. KEGG R00200; MetaNetX MNXR103371.
- H+ + Phosphoenolpyruvate + GDP -> Pyruvate + GTP in the cytosol. GTP:pyruvate 2-O-phosphotransferase (EC 2.7.1.40), encoded by NZ_CP028918_1_3354688_3356082. KEGG R00430; MetaNetX MNXR100460.
- H+ + Phosphoenolpyruvate + CDP -> Pyruvate + CTP in the cytosol. CTP:pyruvate 2-O-phosphotransferase (EC 2.7.1.40), encoded by NZ_CP028918_1_3354688_3356082. KEGG R00572; MetaNetX MNXR103373.
- H+ + UDP + Phosphoenolpyruvate -> Pyruvate + UTP in the cytosol. UTP:pyruvate 2-O-phosphotransferase (EC 2.7.1.40), encoded by NZ_CP028918_1_3354688_3356082. KEGG R00659; MetaNetX MNXR103372.
- H+ + Phosphoenolpyruvate + IDP -> Pyruvate + ITP in the cytosol. ITP:pyruvate 2-O-phosphotransferase (EC 2.7.1.40), encoded by NZ_CP028918_1_3354688_3356082. KEGG R00724; MetaNetX MNXR103374.
- H+ + Phosphoenolpyruvate + dADP -> Pyruvate + dATP in the cytosol. dATP:pyruvate 2-O-phosphotransferase (EC 2.7.1.40), encoded by NZ_CP028918_1_3354688_3356082. KEGG R01138; MetaNetX MNXR97145.
- H+ + Phosphoenolpyruvate + dGDP -> Pyruvate + dGTP in the cytosol. dGTP:pyruvate 2-O-phosphotransferase (EC 2.7.1.40), encoded by NZ_CP028918_1_3354688_3356082. KEGG R01858; MetaNetX MNXR95613.
- H+ + Phosphoenolpyruvate + NDP -> Pyruvate + NTP in the cytosol. NTP:pyruvate O2-phosphotransferase (EC 2.7.1.40), encoded by NZ_CP028918_1_3354688_3356082. KEGG R02320; MetaNetX MNXR107441.
- H2O + DPG -> Phosphate + 2 H+ + 3-Phosphoglycerate in the cytosol. 2,3-bisphospho-D-glycerate 2-phosphohydrolase (EC 5.4.2.11, 3.1.3.13), no gene assigned.
- 2-Phospho-D-glycerate <-> 3-Phosphoglycerate in the cytosol. 2-Phospho-D-glycerate 2,3-phosphomutase (EC 5.4.2.12), encoded by NZ_CP028918_1_232862_234373. KEGG R01518; MetaNetX MNXR102547.
- beta-D-Glucose + ATP -> H+ + ADP + beta-D-Glucose 6-phosphate in the cytosol. ATP:beta-D-glucose 6-phosphotransferase (EC 2.7.1.1, 2.7.1.2), no gene assigned. KEGG R01600; MetaNetX MNXR107081.
- 3-Phospho-D-erythronate <-> H2O + Phosphoenol-4-deoxy-3-tetrulosonate in the cytosol. 3-Phospho-D-erythronate hydro-lyase (EC 4.2.1.11), encoded by NZ_CP028918_1_2236791_2238062. KEGG R04206; MetaNetX MNXR108733.
- ATP + ALPHA-D-GLUCOSE -> H+ + ADP + 6-O-phosphonato-alpha-D-glucopyranose in the cytosol. ATP:alpha-D-glucose 6-phosphotransferase (EC 2.7.1.1, 2.7.1.2), no gene assigned.
- 6-O-phosphonato-alpha-D-glucopyranose <-> 6-O-phosphonato-beta-D-fructofuranose in the cytosol. alpha-D-Glucose 6-phosphate ketol-isomerase (EC 5.3.1.9), encoded by NZ_CP028918_1_1829384_1827819.
- L-ribulose-5-phosphate <-> L-Xylulose 5-phosphate in the cytosol. Ribulose Phosphate 3 Epimerase (EC 5.1.3.1), encoded by NZ_CP028918_1_1710862_1710197.